Adenosylcobalamin biosynthesis in Mycobacterium engbaekii

Class: Cofactor biosynthesis. Proteins placed by automatic annotation (unreviewed entries).

Sub-pathway: adenosylcobalamin from cob(II)yrinate a,c-diamide
Step 2 of 7: corrinoid adenosyltransferase (EC 2.5.1.17). Genes: AWC02_09740 (A0A1X1TS06)
  2 cob(II)yrinate a,c diamide + reduced [electron-transfer flavoprotein] + 2 ATP = 2 adenosylcob(III)yrinate a,c-diamide + 2 triphosphate + oxidized [electron-transfer flavoprotein] + 3 H(+) [RHEA:11528]
  2 cob(II)alamin + reduced [electron-transfer flavoprotein] + 2 ATP = 2 adenosylcob(III)alamin + 2 triphosphate + oxidized [electron-transfer flavoprotein] + 3 H(+) [RHEA:28671]
Step 5 of 7: adenosylcobinamide-phosphate guanylyltransferase (EC 2.7.7.62); adenosylcobinamide kinase (EC 2.7.1.156). Genes: AWC02_01680 (A0A1X1U9W5)
  adenosylcob(III)inamide phosphate + GTP + H(+) = adenosylcob(III)inamide-GDP + diphosphate [RHEA:22712]
  adenosylcob(III)inamide + GTP = adenosylcob(III)inamide phosphate + GDP + H(+) [RHEA:15765]
  adenosylcob(III)inamide + ATP = adenosylcob(III)inamide phosphate + ADP + H(+) [RHEA:15769]
Step 7 of 7: adenosylcobinamide-GDP ribazoletransferase (EC 2.7.8.26). Genes: cobS (AWC02_03605, A0A1X1U250)
  alpha-ribazole 5'-phosphate + adenosylcob(III)inamide-GDP = adenosylcob(III)alamin 5'-phosphate + GMP + H(+) [RHEA:23560]
  alpha-ribazole + adenosylcob(III)inamide-GDP = adenosylcob(III)alamin + GMP + H(+) [RHEA:16049]

Not placed at a step:
Other members. Genes: cobQ (AWC02_06410, A0A1X1TXC6), AWC02_06435 (A0A1X1TXD6), cobD (AWC02_06445, A0A1X1TXG7)
